Organism: Gracilibacillus boraciitolerans JCM 21714. Proteins placed by automatic annotation (unreviewed entries).

Sub-pathway: coproporphyrinogen-III from 5-aminolevulinate
Step 1 of 4: porphobilinogen synthase (EC 4.2.1.24). Genes: JCM21714_1659 (W4VIR3)
  2 5-aminolevulinate = porphobilinogen + 2 H2O + H(+) [RHEA:24064]
Step 4 of 4: uroporphyrinogen decarboxylase (EC 4.1.1.37). Genes: hemE (JCM21714_2756, W4VLK5)
  uroporphyrinogen III + 4 H(+) = coproporphyrinogen III + 4 CO2 [RHEA:19865]

Pathway: protoporphyrin-IX biosynthesis (porphyrin-containing compound metabolism) in Gracilibacillus boraciitolerans JCM 21714.
